# Glycerolipid metabolism - Allostella vacuolata
KEGG pathway svc00561
Organism: Allostella vacuolata (Prokaryotes > Bacteria > Alphaproteobacteria > Allostella)
The steps and any description are KEGG's general ones. This genome's genes are matched to them by orthology.
Class: Metabolism > Lipid metabolism

Reactions
* 1-Acyl-sn-glycerol 3-phosphate => Phosphatidate. Phosphatidate + CoA <=> 1-Acyl-sn-glycerol 3-phosphate + Acyl-CoA (R02241, EC 2.3.1.51). Catalysed by 1-acyl-sn-glycerol-3-phosphate acyltransferase: STVA_02180.
* Glycerol => sn-Glycerol 3-phosphate. ATP + Glycerol <=> ADP + sn-Glycerol 3-phosphate (R00847, EC 2.7.1.30). Catalysed by glycerol kinase: glpK1 (STVA_23260).
* Acyl phosphate + sn-Glycerol 3-phosphate => 1-Acyl-sn-glycerol 3-phosphate. Acyl phosphate + sn-Glycerol 3-phosphate <=> 1-Acyl-sn-glycerol 3-phosphate + Orthophosphate (R12241, EC 2.3.1.275). Catalysed by acyl phosphate:glycerol-3-phosphate acyltransferase: plsY (STVA_19830).
* 1,2-Diacyl-sn-glycerol => Phosphatidate. ATP + 1,2-Diacyl-sn-glycerol <=> ADP + Phosphatidate (R02240, EC 2.7.1.107). Catalysed by diacylglycerol kinase (ATP): STVA_32810.
* 1,2-Diacyl-sn-glycerol => 1,2-Diacyl-3-alpha-D-glucosyl-sn-glycerol. UDP-glucose + 1,2-Diacyl-sn-glycerol <=> UDP + 1,2-Diacyl-3-alpha-D-glucosyl-sn-glycerol (R10850, EC 2.4.1.337). Catalysed by 1,2-diacylglycerol 3-alpha-glucosyltransferase/glucuronosyltransferase: STVA_51420.
* D-Glyceraldehyde <=> D-Glycerate. D-Glyceraldehyde + NAD+ + H2O <=> D-Glycerate + NADH + H+ (R01752, EC 1.2.1.3). Catalysed by aldehyde dehydrogenase (NAD+): STVA_14500, STVA_31420.
* D-Glycerate => 2-Phospho-D-glycerate. D-Glycerate + ATP <=> 2-Phospho-D-glycerate + ADP (R08572, EC 2.7.1.165). Catalysed by glycerate 2-kinase: STVA_12650.
* Acyl-[acyl-carrier protein] => Acyl phosphate. Acyl-[acyl-carrier protein] + Orthophosphate <=> Acyl phosphate + Acyl-carrier protein (R12240, EC 2.3.1.274). Catalysed by phosphate acyltransferase: plsX (STVA_24020).
